UMP biosynthesis via de novo pathway in Brevibacterium yomogidense

Class: Pyrimidine metabolism. Proteins placed by automatic annotation (unreviewed entries).

Sub-pathway: (S)-dihydroorotate from bicarbonate
Step 1 of 3: carbamoyl-phosphate synthase (glutamine-hydrolyzing) (EC 6.3.5.5); glutaminase (EC 3.5.1.2). Genes: carA (FM105_08605, A0A1X6XGI6)
  hydrogencarbonate + L-glutamine + 2 ATP + H2O = carbamoyl phosphate + L-glutamate + 2 ADP + phosphate + 2 H(+) [RHEA:18633]
  L-glutamine + H2O = L-glutamate + NH4(+) [RHEA:15889]
Step 1 of 3: carbamoyl-phosphate synthase (glutamine-hydrolyzing) (EC 6.3.5.5); carbamoyl-phosphate synthase (ammonia) (EC 6.3.4.16). Genes: carB (FM105_08610, A0A1X6XG50)
  hydrogencarbonate + L-glutamine + 2 ATP + H2O = carbamoyl phosphate + L-glutamate + 2 ADP + phosphate + 2 H(+) [RHEA:18633]
  hydrogencarbonate + NH4(+) + 2 ATP = carbamoyl phosphate + 2 ADP + phosphate + 2 H(+) [RHEA:18029]
Step 2 of 3: aspartate carbamoyltransferase (EC 2.1.3.2). Genes: pyrB (FM105_08590, A0A1X6XG74)
  carbamoyl phosphate + L-aspartate = N-carbamoyl-L-aspartate + phosphate + H(+) [RHEA:20013]
Step 3 of 3: dihydroorotase (EC 3.5.2.3). Genes: pyrC (FM105_08595, A0A1X6XI84)
  (S)-dihydroorotate + H2O = N-carbamoyl-L-aspartate + H(+) [RHEA:24296]

Sub-pathway: orotate from (S)-dihydroorotate (quinone route)
Step 1 of 1: dihydroorotate dehydrogenase (quinone) (EC 1.3.5.2). Genes: pyrD (FM105_06425, A0A1X6XC58)
  (S)-dihydroorotate + a quinone = orotate + a quinol [RHEA:30187]

Sub-pathway: UMP from orotate
Step 1 of 2: orotate phosphoribosyltransferase (EC 2.4.2.10). Genes: pyrE (FM105_13605, A0A1X6XNT5)
  orotidine 5'-phosphate + diphosphate = orotate + 5-phospho-alpha-D-ribose 1-diphosphate [RHEA:10380]
Step 2 of 2: orotidine-5'-phosphate decarboxylase (EC 4.1.1.23). Genes: FM105_08615 (A0A1X6XGK8)
  orotidine 5'-phosphate + H(+) = UMP + CO2 [RHEA:11596]
